Pathway: Chloroalkane and chloroalkene degradation - Serpentinimonas maccroryi
KEGG pathway cbab00625
Organism: Serpentinimonas maccroryi (Prokaryotes > Bacteria > Betaproteobacteria > Serpentinimonas)
Derived from the reference map by orthology, which does not show that the pathway is active here.
Class: Metabolism > Xenobiotics biodegradation and metabolism

Reactions
* 1,2-Dichloroethane => 2-Chloroethanol. 1,2-Dichloroethane + H2O <=> 2-Chloroethanol + Hydrochloric acid (R05284, EC 3.8.1.5). Catalysed by haloalkane dehalogenase: SMCB_1084.
* trans-1,3-Dichloropropene => trans-3-Chloro-2-propene-1-ol. trans-1,3-Dichloropropene + H2O <=> trans-3-Chloro-2-propene-1-ol + Hydrochloric acid (R05367, EC 3.8.1.5). Catalysed by haloalkane dehalogenase: SMCB_1084.
* trans-3-Chloro-2-propene-1-ol => trans-3-Chloroallyl aldehyde. trans-3-Chloro-2-propene-1-ol + NAD+ <=> trans-3-Chloroallyl aldehyde + NADH + H+ (R05233, EC 1.1.1.1). Catalysed by alcohol dehydrogenase: yiaY (SMCB_1629).
* cis-1,3-Dichloropropene => cis-3-Chloro-2-propene-1-ol. cis-1,3-Dichloropropene + H2O <=> cis-3-Chloro-2-propene-1-ol + Hydrochloric acid (R05368, EC 3.8.1.5). Catalysed by haloalkane dehalogenase: SMCB_1084.
* cis-3-Chloro-2-propene-1-ol => cis-3-Chloroallyl aldehyde. cis-3-Chloro-2-propene-1-ol + NAD+ <=> cis-3-Chloroallyl aldehyde + NADH + H+ (R05234, EC 1.1.1.1). Catalysed by alcohol dehydrogenase: yiaY.
